Organism: Komagataeibacter xylinus E25, genome GCF_000550765.1 (Alphaproteobacteria); 12 of 16 orthologous groups of one pathway present.

- GltA, Citrate synthase (COG0372; EC 2.3.3.16): H845_RS07735 (WP_025438518.1, 388 aa), H845_RS08730 (WP_025438705.1, 432 aa)
- AcnA, Aconitase A (COG1048; EC 4.2.1.3): H845_RS14850 (WP_025439779.1, 897 aa)
- Icd, Isocitrate dehydrogenase (COG0538; EC 1.1.1.42): H845_RS01220 (WP_025437327.1, 406 aa)
- LeuB, Isocitrate dehydrogenase (COG0473; EC 1.1.1.42): H845_RS03165 (WP_025437686.1, 342 aa), H845_RS10115 (WP_038508171.1, 372 aa)
- SucA, 2-oxoglutarate dehydrogenase complex, dehydrogenase (E1) component (COG0567; EC 1.2.4.2): H845_RS14615 (WP_025439736.1, 958 aa)
- SucD, Succinyl-CoA synthetase, alpha subunit (COG0074; EC 6.2.1.5): H845_RS04365 (WP_025437909.1, 290 aa)
- SucC, Succinyl-CoA synthetase, beta subunit (COG0045; EC 6.2.1.5): H845_RS04370 (WP_025437910.1, 399 aa)
- SdhA, Succinate dehydrogenase, flavoprotein subunit (COG1053; EC 1.3.5.1): H845_RS14665 (WP_025439745.1, 603 aa)
- SdhB/FrdB, Succinate dehydrogenase, Fe-S protein subunit (COG0479; EC 1.3.5.1): H845_RS14670 (WP_025439746.1, 260 aa)
- TtdA, Fumarate hydratase class I, N-terminal domain (COG1951; EC 4.2.1.2): H845_RS14280 (WP_025439673.1, 550 aa)
- FumA, Fumarate hydratase class I, C-terminal domain (COG1838; EC 4.2.1.2): H845_RS14280 (WP_025439673.1, 550 aa)
- FumC, Fumarase hydratase, class II (COG0114; EC 4.2.1.2): H845_RS00830 (WP_025437253.1, 484 aa)
Not found in this genome: AcnB (COG1049), IcdM (COG2838), Mdh (COG0039), AllD (COG2055)

Pathway or system: TCA cycle.
